Alpha-ribazole biosynthesis in Cytobacillus oceanisediminis

Class: Nucleoside biosynthesis. Proteins placed by automatic annotation (unreviewed entries).

Sub-pathway: alpha-ribazole from 5,6-dimethylbenzimidazole
Step 1 of 2: nicotinate-nucleotide--dimethylbenzimidazole phosphoribosyltransferase (EC 2.4.2.21). Genes: cobT (IQ19_03838, A0A562JIV5)
  5,6-dimethylbenzimidazole + nicotinate beta-D-ribonucleotide = alpha-ribazole 5'-phosphate + nicotinate + H(+) [RHEA:11196]
